Organism: Carica papaya
Source: MapMan bin assignment (PLAZA 5.0)

CTU1-URM1 pathway (4):
Cpa.g.sc12.256, Cpa.g.sc26.233, Cpa.g.sc34.17, Cpa.g.sc92.52

MapMan bin: RNA processing > RNA modification > thiolation
Identifier: 16.5.5
Parent bin: RNA processing > RNA modification
Child terms with annotated genes: RNA processing > RNA modification > thiolation > CTU1-URM1 pathway (4)
